Isopentenyl diphosphate biosynthesis via mevalonate pathway in Schizopora paradoxa

Class: Isoprenoid biosynthesis. Proteins placed by automatic annotation (unreviewed entries).

Sub-pathway: isopentenyl diphosphate from (R)-mevalonate
Step 1 of 3: mevalonate kinase (EC 2.7.1.36). Genes: SCHPADRAFT_997687 (A0A0H2S861)
  (R)-mevalonate + ATP = (R)-5-phosphomevalonate + ADP + H(+) [RHEA:17065]
Step 2 of 3: phosphomevalonate kinase (EC 2.7.4.2). Genes: SCHPADRAFT_924408 (A0A0H2S5H3)
  (R)-5-phosphomevalonate + ATP = (R)-5-diphosphomevalonate + ADP [RHEA:16341]
Step 3 of 3: diphosphomevalonate decarboxylase (EC 4.1.1.33). Genes: SCHPADRAFT_903424 (A0A0H2RQJ1)
  (R)-5-diphosphomevalonate + ATP = isopentenyl diphosphate + ADP + CO2 + phosphate [RHEA:23732]
